Nitrogen metabolism in Rhodopirellula baltica SH 1
Subsystem of EMBL GEMs Rhodopirellula baltica SH 1, a genome-scale metabolic model of Rhodopirellula baltica SH 1. It holds 10 reactions and 7 genes.
The model file names no subsystems; reactions are grouped by the subsystem or pathway that their identifiers have in BiGG, VMH, KEGG or MetaCyc, so a group may be only a fragment of its pathway.

reaction | equation | compartment | EC | gene rule | PMID
AGMDA: Agmatine deaminase | Agmatine + H2O => H+ + Ammonium + N-Carbamoylputrescine | cytosol | 3.5.3.12 | NP_868443.1 | -
CBPAH: N-carbamoylputrescine amidohydrolase | 2 H+ + 2 H2O + N-Carbamoylputrescine => Bicarbonate + Ammonium + Putrescine | cytosol | - | NP_866840.1 | -
GLYCL_2: GLYCL 2 | CO2 + 5,10-Methylenetetrahydrofolate + Nicotinamide adenine dinucleotide - reduced + Ammonium => Glycine + Nicotinamide adenine dinucleotide + 5,6,7,8-Tetrahydrofolate | cytosol | 2.1.2.10 | NP_867904.1 | -
H2CO3D: Carboxylic acid dissociation | CO2 + H2O <=> Carbonic acid | cytosol | - | NP_869762.1 | -
NO3R1bpp: Nitrate reductase (Ubiquinol-8) | Ubiquinol-8 [cytosol] + Nitrate [periplasm] => Ubiquinone-8 [cytosol] + H2O [periplasm] + Nitrite [periplasm] | several | - | - | -
NTRIR3pp: Nitrite Reductase (Ubiquinole-8, periplasm) | 3 Ubiquinol-8 [cytosol] + 2 H+ [periplasm] + Nitrite [periplasm] => 3 Ubiquinone-8 [cytosol] + 2 H2O [periplasm] + Ammonium [periplasm] | several | - | - | -
NTRIRfcpp: Nitrite reductase (cytochrome) periplasmic | 8 H+ + Nitrite + 6 Periplasmic cytochromes c type - reduced => 2 H2O + Ammonium + 6 Periplasmic cytochromes c type oxidized | periplasm | - | NP_869819.1 | -
NODOx: Nitric oxide dioxygenase | Nicotinamide adenine dinucleotide - reduced + 2 Nitric oxide + 2 O2 => H+ + Nicotinamide adenine dinucleotide + 2 Nitrate | cytosol | 1.14.12.17 | NP_870404.1 | -
NODOy: Nitric oxide dioxygenase | Nicotinamide adenine dinucleotide phosphate - reduced + 2 Nitric oxide + 2 O2 => H+ + Nicotinamide adenine dinucleotide phosphate + 2 Nitrate | cytosol | 1.14.12.17 | NP_870404.1 | -
NOR_syn: Ferredoxin-Nitrite Reductase | 8 H+ + Nitrite + 6 Reduced ferredoxin => 2 H2O + Ammonium + 6 Oxidized ferredoxin | cytosol | 1.7.7.1 | NP_863874.1 | -